Carbohydrate metabolism > fermentation > acetic acid biosynthesis > aldehyde dehydrogenase (ALDH2B)
Sorghum bicolor, MapMan bin assignment (PLAZA 5.0)

Identifier: 3.11.1.3
Parent bin: Carbohydrate metabolism > fermentation > acetic acid biosynthesis

Genes assigned to this bin (2):
- LOC110434959 (aldehyde dehydrogenase family 2 member B7, mitochondrial-like)
- LOC110430835 (aldehyde dehydrogenase family 2 member B7, mitochondrial-like)
